# TLR2 MYD88 IRAK Complex

Organism: Bos taurus

## Regulation
Monocyte differentiation antigen CD14 activates (+) TLR2 MYD88 IRAK Complex
TLR2 MYD88 IRAK Complex activates (+) TNF receptor-associated factor 6

## Subunits
Toll-like receptor 2 (TLR2, UniProt Q9GL66). Cooperates with LY96 to mediate the innate immune response to bacterial lipoproteins and other microbial cell wall components. Cooperates with TLR1 or TLR6 to mediate the innate immune response to bacterial lipoproteins or lipopeptides. Acts via MYD88 and TRAF6, leading to NF-kappa-B activation, cytokine secretion and the inflammatory response (By similarity). May also promote apoptosis in response to lipoproteins. Forms activation clusters composed of several receptors depending on the ligand, these clusters trigger signaling from the cell surface and subsequently are targeted to the Golgi in a lipid-raft dependent pathway. Forms the cluster TLR2:TLR6:CD14:CD36 in response to diacylated lipopeptides and TLR2:TLR1:CD14 in response to triacylated lipopeptides (By similarity).
Myeloid differentiation primary response protein MyD88 (MYD88, UniProt Q6GV22). Adapter protein involved in the Toll-like receptor and IL-1 receptor signaling pathway in the innate immune response. Acts via IRAK1, IRAK2 and TRAF6, leading to NF-kappa-B activation, cytokine secretion and the inflammatory response. Increases IL-8 transcription. Involved in IL-18-mediated signaling pathway. Activates IRF1 resulting in its rapid migration into the nucleus to mediate an efficient induction of IFN-beta, NOS2/INOS, and IL12A genes (PubMed:17936907, PubMed:18760477). MyD88-mediated signaling in intestinal epithelial cells is crucial for maintenance of gut homeostasis and controls the expression of the antimicrobial lectin REG3G in the small intestine (By similarity).
Interleukin-1 receptor-associated kinase 1 (IRAK1, UniProt Q2LGB3), EC 2.7.11.1. Serine/threonine-protein kinase that plays a critical role in initiating innate immune response against foreign pathogens. Involved in Toll-like receptor (TLR) and IL-1R signaling pathways. Is rapidly recruited by MYD88 to the receptor-signaling complex upon TLR activation. Association with MYD88 leads to IRAK1 phosphorylation by IRAK4 and subsequent autophosphorylation and kinase activation. Phosphorylates E3 ubiquitin ligases Pellino proteins (PELI1, PELI2 and PELI3) to promote pellino-mediated polyubiquitination of IRAK1. Then, the ubiquitin-binding domain of IKBKG/NEMO binds to polyubiquitinated IRAK1 bringing together the IRAK1-MAP3K7/TAK1-TRAF6 complex and the NEMO-IKKA-IKKB complex. In turn, MAP3K7/TAK1 activates IKKs (CHUK/IKKA and IKBKB/IKKB) leading to NF-kappa-B nuclear translocation and activation. Alternatively, phosphorylates TIRAP to promote its ubiquitination and subsequent degradation. Phosphorylates the interferon regulatory factor 7 (IRF7) to induce its activation and translocation to the nucleus, resulting in transcriptional activation of type I IFN genes, which drive the cell in an antiviral state. When sumoylated, translocates to the nucleus and phosphorylates STAT3 (By similarity).